# Photosynthesis > calvin cycle > fructose-1,6-bisphosphatase

Organism: Ceratophyllum demersum
Source: MapMan bin assignment (PLAZA 5.0)

Genes assigned to this bin (2):
- CDE02G4465
- CDE09G1254

Identifier: 1.2.6
Parent bin: Photosynthesis > calvin cycle
